7,8-dihydroneopterin triphosphate biosynthesis in Bradyrhizobium ivorense

Class: Cofactor biosynthesis. Proteins placed by automatic annotation (unreviewed entries).

Sub-pathway: 7,8-dihydroneopterin triphosphate from GTP
Step 1 of 1: GTP cyclohydrolase I (EC 3.5.4.16). Genes: folE (CI1B_09500, A0A508SSU0)
  GTP + H2O = 7,8-dihydroneopterin 3'-triphosphate + formate + H(+) [RHEA:17473]
